A KEGG organism pathway
Organism: Agrilactobacillus fermenti (Prokaryotes > Bacteria > Bacilli > Agrilactobacillus)
The steps and any description are KEGG's general ones. This genome's genes are matched to them by orthology.
Only part of this genome's gene assignments is listed here.

[Genes]
  glyA (ACNAN0_08035): serine hydroxymethyltransferase [K00600; EC 2.1.2.1]

The pathway described above: Folate transport and metabolism - Agrilactobacillus fermenti
KEGG pathway afk04981
Class: Organismal Systems > Digestive system
